# Nucleocytoplasmic transport - Penaeus chinensis (fleshy prawn)
KEGG pathway pchn03013
Organism: Penaeus chinensis (fleshy prawn) (Eukaryotes > Animals > other Arthropods > Crustaceans)
Derived from the reference map by orthology, which does not show that the pathway is active here.
Class: Genetic Information Processing > Translation

## Genes
* 125026398: aladin-like [K14320]
* 125025072: nuclear pore complex protein Nup98-Nup96-like isoform X1 [K14321]
* Gle1 (125040112): mRNA export factor GLE1-like [K18723]
* Dbp80 (125028011): DEAD-box helicase Dbp80-like [K18655; EC 5.6.2.7]
* Rae1 (125028921): protein Rae1-like isoform X1 [K14298]
* Nup98-96 (125026800): nuclear pore complex protein Nup98-Nup96-like [K14297]
* 125046939: nuclear pore complex protein Nup214-like isoform X1 [K14317]
* mbo (125029200): nuclear pore complex protein Nup88-like [K14318]
* 125040042: E3 SUMO-protein ligase RanBP2-like isoform X1 [K12172; EC 2.3.2.-]
* RanGAP (125047023): ran GTPase-activating protein 1-like [K14319]
* lwr (125034503): SUMO-conjugating enzyme UBC9-B [K10577]
* Sumo (125043794): small ubiquitin-related modifier 3-like [K12160]
* 125045051: small ubiquitin-related modifier-like [K12160]
* Nup160 (125024964): nuclear pore complex protein Nup160-like [K14303]
* Nup75 (125046080): nuclear pore complex protein Nup85-like [K14304]
* Sec13 (125036011): protein SEC13 homolog [K14004]
* Nup107 (125025904): nuclear pore complex protein Nup107-like isoform X1 [K14301]
* Nup133 (125031092): nuclear pore complex protein Nup133-like [K14300]
* 125036005: nucleoporin SEH1-like [K14299]
* 125048302: nucleoporin SEH1-like [K14299]
* 125044662: nucleoporin Nup43-like [K14305]
* Nup37 (125040699): nucleoporin Nup37-like [K14302]
* 125045476: protein ELYS-like isoform X1 [K25129]
* Nup62 (125033461): nuclear pore glycoprotein p62-like isoform X1 [K14306]
* 125042794: nucleoporin p58/p45-like isoform X1 [K14307]
* 125039420: nucleoporin p54-like isoform X1 [K14308]
* Nup154 (125045042): nuclear pore complex protein Nup155-like [K14312]
* 125042111: nuclear pore complex protein Nup93-like [K14309]
* Nup35 (125026988): nucleoporin NUP35-like [K14313]
* Ndc1 (125025704): nucleoporin NDC1-like [K14315]
* Gp210 (125045015): nuclear pore membrane glycoprotein 210-like [K14314]
* Kr-h2 (125044643): Krueppel homolog 2-like [K20724]
* Mgtor (125043023): nucleoprotein TPR-like isoform X1 [K09291]
* 125047526: nuclear pore complex protein Nup50-like [K14295]
* 125033200: nuclear pore complex protein Nup153-like [K14296]
* Pen (125033575): importin subunit alpha-1-like [K15043]
* 125029514: importin subunit alpha-3-like [K23583]
* 125029662: importin subunit alpha-3-like isoform X1 [K23583]
* 125029739: importin subunit alpha-4-like isoform X1 [K23583]
* Kap-alpha1 (125042358): importin subunit alpha-7-like isoform X1 [K15042]
* Fs(2)Ket (125043290): importin subunit beta-1-like isoform X1 [K14293]
* Tnpo (125032300): transportin-1-like [K18752]
* Tnpo-SR (125032413): transportin-3-like isoform X1 [K15436]
* 125029285: importin-4-like [K20221]
* Karybeta3 (125025943): importin-5-like [K20222]
* msk (125034260): importin-7-like isoform X1 [K20223]
* Ipo9 (125025259): importin-9-like isoform X1 [K20224]
* Impbeta11 (125028531): importin-11-like [K25201]
* cdm (125038998): importin-13-like [K25202]
* Snup (125045499): snurportin-1-like isoform X1 [K13151]
* emb (125046045): exportin-1-like isoform X1 [K14290]
* Cse1 (125043945): exportin-2-like [K18423]
* 125035842: exportin-T-like isoform X1 [K14288]
* 125041981: exportin-4-like [K25203]
* Ranbp21 (125028756): exportin-5-like [K14289]
* ebo (125040723): exportin-6-like [K25204]
* Ranbp16 (125038386): exportin-7-like isoform X1 [K18460]
* Ran (125036260): GTP-binding nuclear protein Ran isoform X1 [K07936]
* 125042238: GTP-binding nuclear protein GSP2/CNR2-like [K07936]
* 125027009: elongation factor 1-alpha-like [K03231]
* 125027119: elongation factor 1-alpha-like isoform X1 [K03231]
* Phax (125026372): phosphorylated adapter RNA export protein-like [K14291]
* Cbp80 (125032427): nuclear cap-binding protein subunit 1-like [K12882]
* Cbp20 (125041543): nuclear cap-binding protein subunit 2-like isoform X1 [K12883]
* Nmd3 (125038910): 60S ribosomal export protein NMD3-like [K07562]
* tsu (125042983): RNA-binding protein 8A-like [K12876]
* mago (125038657): protein mago nashi homolog [K12877]
* 125035838: protein CASC3-like isoform X1 [K14323]
* 125036328: eukaryotic initiation factor 4A-III [K13025; EC 5.6.2.7]
* Bin1 (125025703): histone deacetylase complex subunit SAP18-like [K14324]
* RnpS1 (125043693): RNA-binding protein with serine-rich domain 1-B-like [K14325]
* Pnn (125028760): pinin-like [K13114]
* Ref1 (125039835): THO complex subunit 4-like [K12881]
* Upf1 (125037746): regulator of nonsense transcripts 1-like [K14326; EC 5.6.2.5, 5.6.2.3]
* 125031705: regulator of nonsense transcripts 2-like [K14327]
* 125032539: regulator of nonsense transcripts 3B-like [K14328]
* 125038991: regulator of nonsense transcripts 3A-like [K14328]
* 125027048: nuclear RNA export factor 1-like [K14284]
* 125043197: nuclear RNA export factor 1-like [K14284]
* Nxt1 (125027575): NTF2-related export protein-like [K14285]
* Hel25E (125036852): spliceosome RNA helicase DDX39B [K12812; EC 5.6.2.7]
* 125044808: serine/arginine repetitive matrix protein 1-like [K13171]
* Pym (125024555): partner of Y14 and mago-like isoform X1 [K14294]
* Hpr1 (125044053): THO complex subunit 1-like isoform X1 [K12878]
* tho2 (125030961): THO complex subunit 2-like [K12879]
* thoc5 (125043277): THO complex subunit 5 homolog [K13174]
* thoc6 (125035987): THO complex subunit 6 homolog [K13175]
* thoc7 (125043161): THO complex subunit 7 homolog [K13176]
* tex (125031279): THO complex subunit 3-like [K12880]
